IMP biosynthesis via de novo pathway in Amycolatopsis thermoflava

Class: Purine metabolism. Proteins placed by automatic annotation (unreviewed entries).

Sub-pathway: IMP from 5-formamido-1-(5-phospho-D-ribosyl)imidazole-4-carboxamide
Step 1 of 1: IMP cyclohydrolase (EC 3.5.4.10); phosphoribosylaminoimidazolecarboxamide formyltransferase (EC 2.1.2.3). Genes: purH (EDD35_2623, A0A3N2GUI9)
  IMP + H2O = 5-formamido-1-(5-phospho-D-ribosyl)imidazole-4-carboxamide [RHEA:18445]
  (6R)-10-formyltetrahydrofolate + 5-amino-1-(5-phospho-beta-D-ribosyl)imidazole-4-carboxamide = 5-formamido-1-(5-phospho-D-ribosyl)imidazole-4-carboxamide + (6S)-5,6,7,8-tetrahydrofolate [RHEA:22192]

Sub-pathway: N(1)-(5-phospho-D-ribosyl)glycinamide from 5-phospho-alpha-D-ribose 1-diphosphate
Step 1 of 2: amidophosphoribosyltransferase (EC 2.4.2.14). Genes: purF (EDD35_3607, A0A3N2GXB3)
  5-phospho-beta-D-ribosylamine + L-glutamate + diphosphate = 5-phospho-alpha-D-ribose 1-diphosphate + L-glutamine + H2O [RHEA:14905]
Step 2 of 2: phosphoribosylamine--glycine ligase (EC 6.3.4.13). Genes: purD (EDD35_3653, A0A3N2GXC4)
  5-phospho-beta-D-ribosylamine + glycine + ATP = N(1)-(5-phospho-beta-D-ribosyl)glycinamide + ADP + phosphate + H(+) [RHEA:17453]

Sub-pathway: N(2)-formyl-N(1)-(5-phospho-D-ribosyl)glycinamide from N(1)-(5-phospho-D-ribosyl)glycinamide (10-formyl THF route)
Step 1 of 1: phosphoribosylglycinamide formyltransferase 1 (EC 2.1.2.2). Genes: purN (EDD35_2624, A0A3N2GUP3)
  N(1)-(5-phospho-beta-D-ribosyl)glycinamide + (6R)-10-formyltetrahydrofolate = N(2)-formyl-N(1)-(5-phospho-beta-D-ribosyl)glycinamide + (6S)-5,6,7,8-tetrahydrofolate + H(+) [RHEA:15053]

Sub-pathway: 5-amino-1-(5-phospho-D-ribosyl)imidazole from N(2)-formyl-N(1)-(5-phospho-D-ribosyl)glycinamide
Step 1 of 2: phosphoribosylformylglycinamidine synthase (EC 6.3.5.3). Genes: purL (EDD35_3621, A0A3N2GX77), purS (EDD35_3625, A0A3N2GYI8)
  N(2)-formyl-N(1)-(5-phospho-beta-D-ribosyl)glycinamide + L-glutamine + ATP + H2O = 2-formamido-N(1)-(5-O-phospho-beta-D-ribosyl)acetamidine + L-glutamate + ADP + phosphate + H(+) [RHEA:17129]
Step 1 of 2: phosphoribosylformylglycinamidine synthase (EC 6.3.5.3); glutaminase (EC 3.5.1.2). Genes: purQ (EDD35_3624, A0A3N2GYR9)
  N(2)-formyl-N(1)-(5-phospho-beta-D-ribosyl)glycinamide + L-glutamine + ATP + H2O = 2-formamido-N(1)-(5-O-phospho-beta-D-ribosyl)acetamidine + L-glutamate + ADP + phosphate + H(+) [RHEA:17129]
  L-glutamine + H2O = L-glutamate + NH4(+) [RHEA:15889]
Step 2 of 2: phosphoribosylformylglycinamidine cyclo-ligase (EC 6.3.3.1). Genes: purM (EDD35_3606, A0A3N2GX59)
  2-formamido-N(1)-(5-O-phospho-beta-D-ribosyl)acetamidine + ATP = 5-amino-1-(5-phospho-beta-D-ribosyl)imidazole + ADP + phosphate + H(+) [RHEA:23032]

Sub-pathway: 5-amino-1-(5-phospho-D-ribosyl)imidazole-4-carboxylate from 5-amino-1-(5-phospho-D-ribosyl)imidazole (N5-CAIR route)
Step 1 of 2: 5-(carboxyamino)imidazole ribonucleotide synthase (EC 6.3.4.18). Genes: purK (EDD35_2486, A0A3N2GVG3)
  5-amino-1-(5-phospho-beta-D-ribosyl)imidazole + hydrogencarbonate + ATP = 5-carboxyamino-1-(5-phospho-D-ribosyl)imidazole + ADP + phosphate + 2 H(+) [RHEA:19317]
Step 2 of 2: 5-(carboxyamino)imidazole ribonucleotide mutase (EC 5.4.99.18). Genes: purE (EDD35_2485, A0A3N2GU37)
  5-carboxyamino-1-(5-phospho-D-ribosyl)imidazole + H(+) = 5-amino-1-(5-phospho-D-ribosyl)imidazole-4-carboxylate [RHEA:13193]

Sub-pathway: 5-amino-1-(5-phospho-D-ribosyl)imidazole-4-carboxamide from 5-amino-1-(5-phospho-D-ribosyl)imidazole-4-carboxylate
Step 1 of 2: phosphoribosylaminoimidazolesuccinocarboxamide synthase (EC 6.3.2.6). Genes: purC (EDD35_4274, A0A3N2GYY5)
  5-amino-1-(5-phospho-D-ribosyl)imidazole-4-carboxylate + L-aspartate + ATP = (2S)-2-[5-amino-1-(5-phospho-beta-D-ribosyl)imidazole-4-carboxamido]succinate + ADP + phosphate + 2 H(+) [RHEA:22628]
Step 2 of 2: adenylosuccinate lyase (EC 4.3.2.2). Genes: EDD35_3639 (A0A3N2GXB6)
  N(6)-(1,2-dicarboxyethyl)-AMP = fumarate + AMP [RHEA:16853]
  (2S)-2-[5-amino-1-(5-phospho-beta-D-ribosyl)imidazole-4-carboxamido]succinate = 5-amino-1-(5-phospho-beta-D-ribosyl)imidazole-4-carboxamide + fumarate [RHEA:23920]

Sub-pathway: formate from 10-formyl-5,6,7,8-tetrahydrofolate
Step 1 of 1: formyltetrahydrofolate deformylase (EC 3.5.1.10). Genes: purU (EDD35_0212, A0A3N2GNZ4), purU (EDD35_2984, A0A3N2GVF8), purU (EDD35_5809, A0A3N2H3D3), purU (EDD35_6754, A0A3N2H5X9)
  (6R)-10-formyltetrahydrofolate + H2O = (6S)-5,6,7,8-tetrahydrofolate + formate + H(+) [RHEA:19833]
